Organism: Leptocoma aspasia. Proteins placed by automatic annotation (unreviewed entries).

Other members. Genes: Cox8a (LEPASP_R14746, A0A7L0UZY1), Cox4i1 (LEPASP_R14209, A0A7L0V1J2), Cox7c (LEPASP_R11793, A0A7L0VKQ8), Cox6a1 (LEPASP_R05014, A0A7L0VQE3), Cox7b (LEPASP_R00787, A0A7L0VRQ8), Cox5a (LEPASP_R05609, A0A7L0VTR2)

Pathway: oxidative phosphorylation (energy metabolism) in Leptocoma aspasia.
